dipicolinate biosynthesis in Candidatus Gallimonas gallistercoris
Subsystem of SRR22360824_bin.21 (ParkinsonLab/Chicken_microbiome), a genome-scale metabolic model of Candidatus Gallimonas gallistercoris. It holds 3 reactions and 3 genes.

1. ATP:L-aspartate 4-phosphotransferase (rxn00337_c0), EC 2.7.2.4
   ATP + L-Aspartate ⇌ ADP + 4-Phospho-L-aspartate  (cytosol)
   Genes: k141_30511_1972_2967

2. L-Aspartate-4-semialdehyde:NADP+ oxidoreductase (phosphorylating) (rxn01643_c0), EC 1.2.1.11
   Phosphate + NADP + L-Aspartate4-semialdehyde ⇌ H+ + 4-Phospho-L-aspartate + NADPH  (cytosol)
   Genes: k141_164547_2061_2939

3. L-Aspartate-4-semialdehyde hydro-lyase (adding pyruvate and cyclizing) (rxn01644_c0), EC 4.3.3.7, 4.2.1.52
   Pyruvate + L-Aspartate4-semialdehyde → H+ + H2O + (2S,4S)-4-Hydroxy-2,3,4,5-tetrahydrodipicolinate  (cytosol)
   Genes: k141_107871_561_1970